Alginate biosynthesis in Methylobacterium terricola

Class: Glycan biosynthesis. Proteins placed by automatic annotation (unreviewed entries).

Other members. Genes: FF100_21955 (A0A5C4LG72), FF100_17355 (A0A5C4LHF7)
